# Toluene degradation - Pseudoalteromonas spongiae
KEGG pathway pspo00623
Organism: Pseudoalteromonas spongiae (Prokaryotes > Bacteria > other Gammaproteobacteria > Pseudoalteromonas)
Derived from the reference map by orthology, which does not show that the pathway is active here.
Class: Metabolism > Xenobiotics biodegradation and metabolism

## Reactions
* 3-Chloro-2-methyldienelactone => 3-Chloro-2-methylmaleylacetate. 3-Chloro-2-methyldienelactone + H2O <=> 3-Chloro-2-methylmaleylacetate (R09220, EC 3.1.1.45). Catalysed by carboxymethylenebutenolidase: PSPO_b0998.
* 2-Chloro-5-methyl-cis-dienelactone => 2-Chloro-5-methylmaleylacetate. 2-Chloro-5-methyl-cis-dienelactone + H2O <=> 2-Chloro-5-methylmaleylacetate (R09222, EC 3.1.1.45). Catalysed by carboxymethylenebutenolidase: PSPO_b0998.
